Tyrosine, Tryptophan, and Phenylalanine Metabolism in Arcobacter nitrofigilis DSM 7299
Subsystem of EMBL GEMs Arcobacter nitrofigilis DSM 7299, a genome-scale metabolic model of Arcobacter nitrofigilis DSM 7299. It holds 19 reactions and 24 genes.
The model file names no subsystems; reactions are grouped by the subsystem or pathway that their identifiers have in BiGG, VMH, KEGG or MetaCyc, so a group may be only a fragment of its pathway.

reaction | equation | compartment | EC | gene rule | PMID
DDPA: 3-deoxy-D-arabino-heptulosonate 7-phosphate synthetase | D-Erythrose 4-phosphate + H2O + Phosphoenolpyruvate → 2-Dehydro-3-deoxy-D-arabino-heptonate 7-phosphate + Phosphate | cytosol | 2.5.1.54 | WP_013136649.1 | -
DHQS: 3-dehydroquinate synthase | 2-Dehydro-3-deoxy-D-arabino-heptonate 7-phosphate → 3-Dehydroquinate + Phosphate | cytosol | 4.2.3.4 | WP_013135351.1 | -
DHQTi: 3-dehydroquinate dehydratase, irreversible | 3-Dehydroquinate → 3-Dehydroshikimate + H2O | cytosol | 4.2.1.10 | WP_013134561.1 | -
SHK3Dr: Shikimate dehydrogenase | 3-Dehydroshikimate + H+ + NADPH ⇌ NADP+ + Shikimate | cytosol | 1.1.1.282 | WP_013135664.1 | -
SHKK: Shikimate kinase | ATP + Shikimate → ADP + H+ + Shikimate 5-phosphate | cytosol | 2.7.1.71 | WP_041660280.1 | -
PSCVT: 3-phosphoshikimate 1-carboxyvinyltransferase | Phosphoenolpyruvate + Shikimate 5-phosphate ⇌ 5-O-(1-Carboxyvinyl)-3-phosphoshikimate + Phosphate | cytosol | 2.5.1.19 | WP_013134300.1 | -
CHORS: Chorismate synthase | 5-O-(1-Carboxyvinyl)-3-phosphoshikimate → Chorismate + Phosphate | cytosol | 4.2.3.5 | WP_013136159.1 | -
ANS: Anthranilate synthase | Chorismate + L-Glutamine → Anthranilate + L-Glutamate + H+ + Pyruvate | cytosol | 4.1.3.27 | WP_013134733.1 or WP_013136438.1 or WP_083771974.1 or (WP_013134733.1 and WP_013136438.1) | -
ANPRT: Anthranilate phosphoribosyltransferase | Anthranilate + 5-Phospho-alpha-D-ribose 1-diphosphate → Diphosphate + N-(5-Phospho-D-ribosyl)anthranilate | cytosol | 2.4.2.18 | WP_013134733.1 or WP_013135451.1 or WP_013136438.1 | -
PRAIi: Phosphoribosylanthranilate isomerase (irreversible) | N-(5-Phospho-D-ribosyl)anthranilate → 1-(2-Carboxyphenylamino)-1-deoxy-D-ribulose 5-phosphate | cytosol | 5.3.1.24 | WP_013135956.1 | -
IGPS: Indole-3-glycerol-phosphate synthase | 1-(2-Carboxyphenylamino)-1-deoxy-D-ribulose 5-phosphate + H+ → C'-(3-Indolyl)-glycerol 3-phosphate + CO2 + H2O | cytosol | 4.1.1.48 | WP_013135934.1 | -
TRPS1: Tryptophan synthase (indoleglycerol phosphate) | C'-(3-Indolyl)-glycerol 3-phosphate + L-Serine → Glyceraldehyde 3-phosphate + H2O + L-Tryptophan | cytosol | 4.2.1.20 | WP_013136247.1 or (WP_013136247.1 and WP_041660335.1) | -
TRPS3: Tryptophan synthase (indoleglycerol phosphate) | C'-(3-Indolyl)-glycerol 3-phosphate → Glyceraldehyde 3-phosphate + Indole | cytosol | 4.2.1.20 | WP_013136247.1 | -
TRPS2: Tryptophan synthase (indole) | Indole + L-Serine → H2O + L-Tryptophan | cytosol | 4.2.1.20 | WP_041660335.1 | -
PHETA1: Phenylalanine transaminase | 2-Oxoglutarate + L-Phenylalanine ⇌ L-Glutamate + Phenylpyruvate | cytosol | 2.6.1.9 | WP_013134068.1 or WP_013134239.1 or WP_013134535.1 or WP_013135820.1 or WP_013135865.1 or WP_013135979.1 or WP_013136606.1 | -
TYRTA: Tyrosine transaminase | 2-Oxoglutarate + L-Tyrosine ⇌ 3-(4-Hydroxyphenyl)pyruvate + L-Glutamate | cytosol | 2.6.1.1, 2.6.1.5, 2.6.1.57 | WP_013134239.1 or WP_013134535.1 or WP_013135820.1 or WP_013135865.1 or WP_013135979.1 | -
CHORM: Chorismate mutase | Chorismate → Prephenate | cytosol | 5.4.99.5 | WP_013134238.1 | -
PPND: Prephenate dehydrogenase | NAD+ + Prephenate → 3-(4-Hydroxyphenyl)pyruvate + CO2 + NADH | cytosol | 1.3.1.12 | WP_013135528.1 | -
PPNDH: Prephenate dehydratase | H+ + Prephenate → CO2 + H2O + Phenylpyruvate | cytosol | 4.2.1.91 | WP_013134238.1 | -

Genes: WP_013134733.1, WP_013135451.1, WP_013136438.1, WP_083771974.1, WP_013134238.1, WP_013136159.1, WP_013136649.1, WP_013135351.1, WP_013134561.1, WP_013135934.1, WP_013134068.1, WP_013134239.1, WP_013134535.1, WP_013135820.1, WP_013135865.1, WP_013135979.1, WP_013136606.1, WP_013135528.1, WP_013135956.1, WP_013134300.1, WP_013135664.1, WP_041660280.1, WP_013136247.1, WP_041660335.1